Choline degradation in Collinsella tanakaei YIT 12063

Class: Amine and polyamine metabolism. Proteins placed by automatic annotation (unreviewed entries).

Member: choline trimethylamine-lyase (EC 4.3.99.4). Genes: cutC (HMPREF9452_00749, G1WHJ9)
  choline = trimethylamine + acetaldehyde [RHEA:35095]
Member. Genes: cutD (HMPREF9452_00748, G1WHJ8)
  glycyl-[protein] + reduced [flavodoxin] + S-adenosyl-L-methionine = glycin-2-yl radical-[protein] + semiquinone [flavodoxin] + 5'-deoxyadenosine + L-methionine + H(+) [RHEA:61976]
